Inositol phosphate metabolism in Blautia luti ERR1022471
Subsystem of AGORA2 Blautia luti ERR1022471, a genome-scale metabolic model of Blautia luti ERR1022471, version 2.01. It holds 3 reactions and 1 gene.

reaction | equation | compartment | EC | gene rule | PMID
MI1PP: Myo-Inositol 1-Phosphatase | H2O + 1D-myo-inositol 1-phosphate(2-) => myo-inositol + phosphate | cytosol | 3.1.3.25 | ERR1022471.contigs.RAST.CDS.1044 | -
MI3PP: Myo-Inositol 3-Phosphatase | H2O + 1D-myo-inositol 3-phosphate(2-) => myo-inositol + phosphate | cytosol | 3.1.3.25 | ERR1022471.contigs.RAST.CDS.1044 | -
MI4PP: Myo-Inositol 4-Phosphatase | H2O + 1D-myo-inositol 4-phosphate(2-) => myo-inositol + phosphate | cytosol | 3.1.3.25 | ERR1022471.contigs.RAST.CDS.1044 | -